Glycogen biosynthesis in Phaeodactylibacter xiamenensis

Class: Glycan biosynthesis. Proteins placed by automatic annotation (unreviewed entries).

Member: starch synthase (EC 2.4.1.21). Genes: glgA (IX84_05135, A0A098SAI8)
  [(1->4)-alpha-D-glucosyl](n) + ADP-alpha-D-glucose = [(1->4)-alpha-D-glucosyl](n+1) + ADP + H(+) [RHEA:18189]
